L-leucine degradation in Emberiza fucata

Class: Amino-acid degradation. Proteins placed by automatic annotation (unreviewed entries).

Sub-pathway: (S)-3-hydroxy-3-methylglutaryl-CoA from 3-isovaleryl-CoA
Step 1 of 3: isovaleryl-CoA dehydrogenase (EC 1.3.8.4); short-chain acyl-CoA dehydrogenase (EC 1.3.8.1). Genes: Ivd (EMBFUC_R03549, A0A7K4VI56)
  3-methylbutanoyl-CoA + oxidized [electron-transfer flavoprotein] + H(+) = 3-methylbut-2-enoyl-CoA + reduced [electron-transfer flavoprotein] [RHEA:12276]
  pentanoyl-CoA + oxidized [electron-transfer flavoprotein] + H(+) = (2E)-pentenoyl-CoA + reduced [electron-transfer flavoprotein] [RHEA:43456]
  butanoyl-CoA + oxidized [electron-transfer flavoprotein] + H(+) = (2E)-butenoyl-CoA + reduced [electron-transfer flavoprotein] [RHEA:24004]
  hexanoyl-CoA + oxidized [electron-transfer flavoprotein] + H(+) = (2E)-hexenoyl-CoA + reduced [electron-transfer flavoprotein] [RHEA:43464]
